Pathway: Valine, leucine and isoleucine degradation - Oscillibacter hominis
KEGG pathway ohi00280
Organism: Oscillibacter hominis (Prokaryotes > Bacteria > Clostridia > Oscillibacter)
The steps and any description are KEGG's general ones. This genome's genes are matched to them by orthology.
Only part of this genome's gene assignments is listed here.
Class: Metabolism > Amino acid metabolism

[Reactions]
Enzyme N6-(dihydrolipoyl)lysine => Enzyme N6-(lipoyl)lysine. Enzyme N6-(dihydrolipoyl)lysine + NAD+ <=> Enzyme N6-(lipoyl)lysine + NADH + H+ (R07618, EC 1.8.1.4). Catalysed by dihydrolipoyl dehydrogenase: lpdA (H8790_00985).
4-Methyl-2-oxopentanoate => 3-Methylbutanoyl-CoA. 4-Methyl-2-oxopentanoate + CoA + 2 Oxidized ferredoxin <=> 3-Methylbutanoyl-CoA + CO2 + 2 Reduced ferredoxin + H+ (R08566, EC 1.2.7.7). Catalysed by 2-oxoisovalerate/pyruvate ferredoxin oxidoreductase gamma subunit: H8790_09390.
3-Methyl-2-oxobutanoic acid => 2-Methylpropanoyl-CoA. 3-Methyl-2-oxobutanoic acid + CoA + 2 Oxidized ferredoxin <=> 2-Methylpropanoyl-CoA + CO2 + 2 Reduced ferredoxin + H+ (R07160, EC 1.2.7.7). Catalysed by 2-oxoisovalerate/pyruvate ferredoxin oxidoreductase gamma subunit: H8790_09390.
(S)-3-Methyl-2-oxopentanoic acid => (S)-2-Methylbutanoyl-CoA. (S)-3-Methyl-2-oxopentanoic acid + CoA + 2 Oxidized ferredoxin <=> (S)-2-Methylbutanoyl-CoA + CO2 + 2 Reduced ferredoxin + H+ (R08567, EC 1.2.7.7). Catalysed by 2-oxoisovalerate/pyruvate ferredoxin oxidoreductase gamma subunit: H8790_09390.
